Poly-(R)-3-hydroxybutanoate biosynthesis in Marine Group I thaumarchaeote SCGC AAA799-P11

Class: Biopolymer metabolism. Proteins placed by automatic annotation (unreviewed entries).

Other members. Genes: AAA799P11_00923 (A0A087RZI8), phbC (AAA799P11_00924, A0A087RZI9)
